MapMan bin: Phytohormone action
Species: Chara braunii
Database: MapMan bin assignment (PLAZA 5.0)
Identifier: 11
Child terms with annotated genes: Phytohormone action > abscisic acid (8); Phytohormone action > signalling peptides (11); Phytohormone action > auxin (10); Phytohormone action > brassinosteroid (1); Phytohormone action > cytokinin (3); Phytohormone action > ethylene (10); Phytohormone action > jasmonic acid (1); Phytohormone action > salicylic acid (2)

Phytohormone action > abscisic acid (8):
CBR_g16035, CBR_g17961, CBR_g2783, CBR_g3946, CBR_g40549, CBR_g6363, CBR_g6691, CBR_g72647

Phytohormone action > signalling peptides (11):
CBR_g12687 CBR_g16067 CBR_g23138 CBR_g23143 CBR_g23445 CBR_g26486 CBR_g2981 CBR_g37368 CBR_g38040 CBR_g4001 CBR_g6561

Phytohormone action > auxin (10):
CBR_g50423, CBR_g24086, CBR_g84230, CBR_g39692, CBR_g29961, CBR_g19697, CBR_g38451, CBR_g41200, CBR_g50425, CBR_g29962

Phytohormone action > brassinosteroid (1):
CBR_g45290

Phytohormone action > cytokinin (3):
CBR_g29553 CBR_g45775 CBR_g30089

Phytohormone action > ethylene (10):
CBR_g81586 CBR_g12383 CBR_g8463 CBR_g17647 CBR_g6607 CBR_g30137 CBR_g57605 CBR_g8969 CBR_g20395 CBR_g18639

Phytohormone action > jasmonic acid (1):
CBR_g38945

Phytohormone action > salicylic acid (2):
CBR_g3327, CBR_g48051
